CRISPR-Cas system in Boseaceae bacterium BT-24-1

Genome GCA_025846845.1 (Alphaproteobacteria); 1 of 46 orthologous groups present.

- Csa3, CRISPR-associated protein Csa3, CARF domain (COG3415): OIU35_33565 (MCV9941284.1, 313 aa)
Not found in this genome: Cas3 (COG1203), Csm5 (COG1332), Cmr4 (COG1336), Csm3 (COG1337), Cas2 (COG1343), Cas10 (COG1353), Cmr1 (COG1367), Csm2 (COG1421), Cas4 (COG1468), Csx1 (COG1517), Cas1 (COG1518), Csm4 (COG1567), Cas6 (COG1583), Cmr6 (COG1604), Cas5 (COG1688), Cmr3 (COG1769), Cas7 (COG1857), Cas3 (COG2254), Cmr5 (COG3337), Cas9 (COG3513), Cas7 (COG3649), Csm6 (COG4006), Cas4 (COG4343), Cas6a (COG5551), Cas10d (COG5930), Cas12a (COG5931), Cas3f (COG5932), Cas5f (COG5933), Cas6e (COG5934), Cas6f (COG5935), Cas7f (COG5936), Cas8a4 (COG5937), Cas8b1 (COG5938), Cas8b2 (COG5939), Cas8b3 (COG5940), Cas8c (COG5941), Cas8e (COG5942), Cas8f (COG5943), Cas8g1 (COG5944), Csb1gr7 (COG5945), Csb5gr5 (COG5946), Csc1gr5 (COG5947), Csc2gr7 (COG5948), Cse2gr11 (COG5949), Csx10gr5 (COG5950)
